Carbohydrate-active enzymes of one genome, by CAZy family (locus or protein name [GenBank protein]).
Glycoside Hydrolases (GH) in 56 proteins; GlycosylTransferases (GT) in 67 proteins; Carbohydrate Esterases (CE) in 2 proteins; Auxiliary Activitys (AA) in 7 proteins; Carbohydrate-Binding Modules (CBM) in 15 proteins

GH5
  PACBIOSEQ_LOCUS322 [CAC9922938.1]
  PACBIOSEQ_LOCUS4602 [CAC9941281.1]
  PACBIOSEQ_LOCUS1326 [CAC9927337.1]
  PACBIOSEQ_LOCUS6178 [CAC9946836.1]
  PACBIOSEQ_LOCUS1849 [CAC9929787.1]
GH13
  PACBIOSEQ_LOCUS2263 [CAC9931880.1]
  PACBIOSEQ_LOCUS3061 [CAC9935460.1]
  PACBIOSEQ_LOCUS3052 [CAC9935414.1]
  PACBIOSEQ_LOCUS1656 [CAC9928881.1]
  PACBIOSEQ_LOCUS580 (fragment) [CAC9923985.1]
  PACBIOSEQ_LOCUS3421 [CAC9937255.1]
  PACBIOSEQ_LOCUS3425 [CAC9937271.1]
  PACBIOSEQ_LOCUS3048 [CAC9935394.1]
GH13+GH133
  PACBIOSEQ_LOCUS6913 [CAC9949419.1]
GH16
  PACBIOSEQ_LOCUS2946 [CAC9934935.1]
  PACBIOSEQ_LOCUS6881 [CAC9949303.1]
  PACBIOSEQ_LOCUS2884 [CAC9934753.1]
GH17
  PACBIOSEQ_LOCUS3043 [CAC9935366.1]
  PACBIOSEQ_LOCUS3040 [CAC9935350.1]
  PACBIOSEQ_LOCUS2695 [CAC9933899.1]
  PACBIOSEQ_LOCUS5337 [CAC9943786.1]
GH18
  PACBIOSEQ_LOCUS1449 [CAC9927809.1]
GH18+CBM19
  PACBIOSEQ_LOCUS4587 [CAC9941219.1]
GH28
  PACBIOSEQ_LOCUS3816 [CAC9938553.1]
GH31
  PACBIOSEQ_LOCUS510 [CAC9923688.1]
GH32
  PACBIOSEQ_LOCUS1662 [CAC9928916.1]
GH37
  PACBIOSEQ_LOCUS261 [CAC9922698.1]
  PACBIOSEQ_LOCUS1046 [CAC9926216.1]
GH38
  PACBIOSEQ_LOCUS2541 [CAC9933201.1]
GH47
  PACBIOSEQ_LOCUS3793 [CAC9938481.1]
  PACBIOSEQ_LOCUS3381 [CAC9937010.1]
  PACBIOSEQ_LOCUS4317 [CAC9940386.1]
GH63
  PACBIOSEQ_LOCUS2696 [CAC9933905.1]
GH65
  PACBIOSEQ_LOCUS6732 [CAC9948853.1]
GH72
  PACBIOSEQ_LOCUS5817 [CAC9945621.1]
  PACBIOSEQ_LOCUS5232 [CAC9943474.1]
  PACBIOSEQ_LOCUS5929 [CAC9945962.1]
GH72+CBM43
  PACBIOSEQ_LOCUS5340 [CAC9943794.1]
  PACBIOSEQ_LOCUS4660 [CAC9941436.1]
GH76
  PACBIOSEQ_LOCUS4039 [CAC9939387.1]
  PACBIOSEQ_LOCUS5256 [CAC9943549.1]
GH81
  PACBIOSEQ_LOCUS4414 [CAC9940695.1]
  PACBIOSEQ_LOCUS5783 [CAC9945390.1]
GH132
  PACBIOSEQ_LOCUS3529 [CAC9937643.1]
  PACBIOSEQ_LOCUS5627 [CAC9944928.1]
  PACBIOSEQ_LOCUS1704 [CAC9929148.1]
  PACBIOSEQ_LOCUS5266 [CAC9943571.1]
GHnc
  PACBIOSEQ_LOCUS5213 [CAC9943416.1]
  PACBIOSEQ_LOCUS613 [CAC9924109.1]
  PACBIOSEQ_LOCUS1606 [CAC9928504.1]
  PACBIOSEQ_LOCUS1104 [CAC9926467.1]
  PACBIOSEQ_LOCUS351 [CAC9923037.1]
GT1
  PACBIOSEQ_LOCUS344 [CAC9923009.1]
  PACBIOSEQ_LOCUS2670 [CAC9933786.1]
  PACBIOSEQ_LOCUS4479 [CAC9940849.1]
GT2
  PACBIOSEQ_LOCUS287 [CAC9922815.1]
  PACBIOSEQ_LOCUS5505 [CAC9944467.1]
  PACBIOSEQ_LOCUS6912 [CAC9949414.1]
  PACBIOSEQ_LOCUS6466 [CAC9947911.1]
GT3
  PACBIOSEQ_LOCUS2356 [CAC9932273.1]
  PACBIOSEQ_LOCUS4558 [CAC9941109.1]
GT4
  PACBIOSEQ_LOCUS2644 [CAC9933687.1]
  PACBIOSEQ_LOCUS6520 [CAC9948075.1]
  PACBIOSEQ_LOCUS5647 [CAC9944977.1]
GT8
  PACBIOSEQ_LOCUS3508 [CAC9937558.1]
  PACBIOSEQ_LOCUS6314 [CAC9947305.1]
  PACBIOSEQ_LOCUS4157 [CAC9939748.1]
GT15
  PACBIOSEQ_LOCUS474 [CAC9923533.1]
  PACBIOSEQ_LOCUS482 [CAC9923573.1]
  PACBIOSEQ_LOCUS6076 [CAC9946472.1]
  PACBIOSEQ_LOCUS1745 [CAC9929342.1]
  PACBIOSEQ_LOCUS6651 (fragment) [CAC9948555.1]
  PACBIOSEQ_LOCUS4160 [CAC9939758.1]
  PACBIOSEQ_LOCUS5687 [CAC9945061.1]
  PACBIOSEQ_LOCUS3506 [CAC9937550.1]
  PACBIOSEQ_LOCUS1566 [CAC9928346.1]
GT20
  PACBIOSEQ_LOCUS1125 [CAC9926565.1]
  PACBIOSEQ_LOCUS402 [CAC9923237.1]
  PACBIOSEQ_LOCUS5284 [CAC9943634.1]
  PACBIOSEQ_LOCUS4863 [CAC9942233.1]
GT22
  PACBIOSEQ_LOCUS2554 (fragment) [CAC9933267.1]
  PACBIOSEQ_LOCUS5741 [CAC9945235.1]
  PACBIOSEQ_LOCUS6132 [CAC9946670.1]
  PACBIOSEQ_LOCUS5479 [CAC9944362.1]
  PACBIOSEQ_LOCUS2553 (fragment) [CAC9933262.1]
GT24
  PACBIOSEQ_LOCUS6330 [CAC9947352.1]
GT32
  PACBIOSEQ_LOCUS437 [CAC9923378.1]
  PACBIOSEQ_LOCUS6647 [CAC9948539.1]
  PACBIOSEQ_LOCUS3735 [CAC9938266.1]
  PACBIOSEQ_LOCUS2683 [CAC9933835.1]
GT33
  PACBIOSEQ_LOCUS385 [CAC9923169.1]
GT34
  PACBIOSEQ_LOCUS1309 [CAC9927270.1]
  PACBIOSEQ_LOCUS3463 [CAC9937401.1]
GT35
  PACBIOSEQ_LOCUS6883 [CAC9949307.1]
GT39
  PACBIOSEQ_LOCUS2957 [CAC9934982.1]
  PACBIOSEQ_LOCUS1377 [CAC9927510.1]
  PACBIOSEQ_LOCUS940 [CAC9925710.1]
  PACBIOSEQ_LOCUS64 [CAC9922075.1]
  PACBIOSEQ_LOCUS3806 [CAC9938521.1]
  PACBIOSEQ_LOCUS6315 [CAC9947307.1]
  PACBIOSEQ_LOCUS939 [CAC9925705.1]
GT48
  PACBIOSEQ_LOCUS5338 [CAC9943788.1]
  PACBIOSEQ_LOCUS4658 [CAC9941431.1]
  PACBIOSEQ_LOCUS2759 [CAC9934234.1]
GT57
  PACBIOSEQ_LOCUS5968 [CAC9946089.1]
  PACBIOSEQ_LOCUS6042 [CAC9946344.1]
GT58
  PACBIOSEQ_LOCUS167 [CAC9922300.1]
GT59
  PACBIOSEQ_LOCUS2989 [CAC9935110.1]
GT62
  PACBIOSEQ_LOCUS1947 [CAC9930391.1]
  PACBIOSEQ_LOCUS6653 [CAC9948563.1]
  PACBIOSEQ_LOCUS4846 [CAC9942185.1]
GT66
  PACBIOSEQ_LOCUS2700 [CAC9933926.1]
GT71
  PACBIOSEQ_LOCUS2429 [CAC9932713.1]
  PACBIOSEQ_LOCUS1828 [CAC9929689.1]
  PACBIOSEQ_LOCUS1996 [CAC9930595.1]
  PACBIOSEQ_LOCUS279 [CAC9922775.1]
  PACBIOSEQ_LOCUS5776 [CAC9945362.1]
  PACBIOSEQ_LOCUS3460 [CAC9937388.1]
GT76
  PACBIOSEQ_LOCUS264 [CAC9922713.1]
CE4
  PACBIOSEQ_LOCUS4612 [CAC9941300.1]
  PACBIOSEQ_LOCUS4614 [CAC9941307.1]
AA1
  PACBIOSEQ_LOCUS5049 [CAC9942855.1]
  PACBIOSEQ_LOCUS2281 [CAC9931956.1]
  PACBIOSEQ_LOCUS1589 [CAC9928439.1]
AA2
  PACBIOSEQ_LOCUS4166 [CAC9939777.1]
AA6
  PACBIOSEQ_LOCUS1075 [CAC9926361.1]
  PACBIOSEQ_LOCUS664 [CAC9924291.1]
  PACBIOSEQ_LOCUS317 [CAC9922921.1]
CBM18+GH16
  PACBIOSEQ_LOCUS4502 [CAC9940941.1]
  PACBIOSEQ_LOCUS1943 (fragment) [CAC9930367.1]
CBM21
  PACBIOSEQ_LOCUS1790 [CAC9929531.1]
  PACBIOSEQ_LOCUS4574 [CAC9941168.1]
  PACBIOSEQ_LOCUS2061 [CAC9930875.1]
  PACBIOSEQ_LOCUS6164 [CAC9946781.1]
CBM48
  PACBIOSEQ_LOCUS2479 [CAC9932947.1]
  PACBIOSEQ_LOCUS5521 [CAC9944528.1]
  PACBIOSEQ_LOCUS2029 [CAC9930727.1]
  PACBIOSEQ_LOCUS6508 [CAC9948038.1]
  PACBIOSEQ_LOCUS3311 [CAC9936675.1]
CBM48+GH13
  PACBIOSEQ_LOCUS1981 [CAC9930548.1]

Together, these records describe Saccharomyces cerevisiae XXYS1.4.